Ergosterol biosynthesis in Umbelopsis vinacea

Class: Steroid metabolism. Proteins placed by automatic annotation (unreviewed entries).

Other members. Genes: INT44_003499 (A0A8H7PVG2)
